CDP-diacylglycerol biosynthesis in Atta cephalotes

Class: Phospholipid metabolism. Proteins placed by automatic annotation (unreviewed entries).

Sub-pathway: CDP-diacylglycerol from sn-glycerol 3-phosphate
Step 3 of 3: phosphatidate cytidylyltransferase (EC 2.7.7.41). Genes: 105618237 (A0A158NCB0), 105622375 (A0A158NNT1)
  a 1,2-diacyl-sn-glycero-3-phosphate + CTP + H(+) = a CDP-1,2-diacyl-sn-glycerol + diphosphate [RHEA:16229]
